Pathway: Mismatch repair - Subtercola endophyticus
KEGG pathway suba03430
Organism: Subtercola endophyticus (Prokaryotes > Bacteria > Actinomycetota > Subtercola)
Projected from a reference pathway through KEGG orthologs, so not all of it need apply to this organism.
Class: Genetic Information Processing > Replication and repair

## Genes
  LQ955_00900: UvrD-helicase domain-containing protein [K03657; EC 5.6.2.4]
  LQ955_03825: ATP-dependent helicase [K03657; EC 5.6.2.4]
  xseA (LQ955_03510): exodeoxyribonuclease VII large subunit [K03601; EC 3.1.11.6]
  LQ955_03505: exodeoxyribonuclease VII small subunit [K03602; EC 3.1.11.6]
  LQ955_15960: single-stranded DNA-binding protein [K03111]
  dnaE (LQ955_06905): DNA polymerase III subunit alpha [K02337; EC 2.7.7.7]
  dnaN (LQ955_15330): DNA polymerase III subunit beta [K02338; EC 2.7.7.7]
  LQ955_08480: DNA polymerase III subunit delta [K02340; EC 2.7.7.7]
  LQ955_12245: DNA polymerase III subunit delta' [K02341; EC 2.7.7.7]
  LQ955_06350: 3'-5' exonuclease [K02342; EC 2.7.7.7]
  ligA (LQ955_09610): NAD-dependent DNA ligase LigA [K01972; EC 6.5.1.2]
